# Glyoxylate and dicarboxylate metabolism - Drosophila mojavensis
KEGG pathway dmo00630
Organism: Drosophila mojavensis (Eukaryotes > Animals > Insects > Diptera)
Projected from a reference pathway through KEGG orthologs, so not all of it need apply to this organism.
Class: Metabolism > Carbohydrate metabolism

Photorespiration (module M00532, partly present):
Step 1: D-Ribulose 1,5-bisphosphate => 2-Phosphoglycolate + 3-Phospho-D-glycerate. Reaction R03140. No gene is listed for this step.
Step 2: 2-Phosphoglycolate => Glycolate. 2-Phosphoglycolate + H2O <=> Glycolate + Orthophosphate (R01334, EC 3.1.3.18). Catalysed by phosphoglycolate phosphatase: Dmoj_GI13900.
Step 3: Glycolate + Oxygen <=> Glyoxylate + Hydrogen peroxide (R00475, EC 1.1.3.15). Catalysed by (S)-2-hydroxy-acid oxidase: Dmoj_GI18775, Dmoj_GI18893, Dmoj_GI19331.
Step 4: Hydrogen peroxide => Oxygen. 2 Hydrogen peroxide <=> Oxygen + 2 H2O (R00009, EC 1.11.1.6). Catalysed by catalase: Dmoj_GI11318, Dmoj_GI12408.
Step 5: From the product of step 3: Glyoxylate + L-Glutamate => 2-Oxoglutarate + Glycine. Glycine + 2-Oxoglutarate <=> Glyoxylate + L-Glutamate (R00372, EC 2.6.1.44). Catalysed by alanine-glyoxylate transaminase / serine-glyoxylate transaminase / serine-pyruvate transaminase: Dmoj_GI16356.
Alternative to step 5: Glyoxylate => Glycine. L-Alanine + Glyoxylate <=> Pyruvate + Glycine (R00369, EC 2.6.1.44). Catalysed by alanine-glyoxylate transaminase / serine-glyoxylate transaminase / serine-pyruvate transaminase: Dmoj_GI16356.
Step 6: Glycine => L-Serine. Reaction R00945. No gene is listed for this step.
Step 7: L-Serine + Glyoxylate <=> Hydroxypyruvate + Glycine (R00588, EC 2.6.1.45). Catalysed by alanine-glyoxylate transaminase / serine-glyoxylate transaminase / serine-pyruvate transaminase: Dmoj_GI16356.
Step 8: Hydroxypyruvate => D-Glycerate. D-Glycerate + NAD+ <=> Hydroxypyruvate + NADH + H+ (R01388, EC 1.1.1.81). Catalysed by glyoxylate/hydroxypyruvate reductase: Dmoj_GI23658, Dmoj_GI26894. Alternatively: D-Glycerate + NADP+ <=> Hydroxypyruvate + NADPH + H+ (R01392, EC 1.1.1.79, 1.1.1.81). Catalysed by glyoxylate/hydroxypyruvate reductase: Dmoj_GI23658, Dmoj_GI26894.
Step 9: D-Glycerate => 3-Phospho-D-glycerate. Reaction R01514. No gene is listed for this step.
Step 10: From the product of step 7: Glycine => Ammonia. Glycine + Tetrahydrofolate + NAD+ <=> 5,10-Methylenetetrahydrofolate + Ammonia + CO2 + NADH + H+ (R01221, EC 1.4.1.27). Catalysed by glycine cleavage system P protein (glycine dehydrogenase): Dmoj_GI23575; dihydrolipoyl dehydrogenase: Dmoj_GI11696; glycine cleavage system T protein (aminomethyltransferase): Dmoj_GI23443; glycine cleavage system H protein: Dmoj_GI12199.

Glyoxylate cycle (module M00012, partly present):
Step 1: Acetyl-CoA + Oxaloacetate <=> Citrate. Citrate + CoA <=> Acetyl-CoA + H2O + Oxaloacetate (R00351, EC 2.3.3.1). Catalysed by citrate synthase: Dmoj_GI15188.
Step 2: Citrate <=> cis-Aconitate. Citrate <=> cis-Aconitate + H2O (R01325, EC 4.2.1.3). Catalysed by aconitate hydratase: Dmoj_GI10118, Dmoj_GI21890, Dmoj_GI23565.
Step 3: cis-Aconitate <=> Isocitrate. Isocitrate <=> cis-Aconitate + H2O (R01900, EC 4.2.1.3). Catalysed by aconitate hydratase: Dmoj_GI10118, Dmoj_GI21890, Dmoj_GI23565.
Step 4: Isocitrate => Glyoxylate. Reaction R00479. No gene is listed for this step.
Step 5: Acetyl-CoA + Glyoxylate => (S)-Malate. Reaction R00472 or R00473 then R10612. No gene is listed for this step.
Step 6: (S)-Malate <=> Oxaloacetate. (S)-Malate + NAD+ <=> Oxaloacetate + NADH + H+ (R00342, EC 1.1.1.37). Catalysed by malate dehydrogenase: Dmoj_GI18261; malate dehydrogenase: Dmoj_GI14636, Dmoj_GI18597, Dmoj_GI18598, Dmoj_GI24757.

Further reactions:
Acetyl-CoA => Acetoacetyl-CoA. 2 Acetyl-CoA <=> CoA + Acetoacetyl-CoA (R00238, EC 2.3.1.9). Catalysed by acetyl-CoA C-acetyltransferase: Dmoj_GI13050, Dmoj_GI15420.
Glycolate <=> Glyoxylate. Glycolate + NADP+ <=> Glyoxylate + NADPH + H+ (R00465, EC 1.1.1.79). Catalysed by glyoxylate/hydroxypyruvate reductase: Dmoj_GI23658, Dmoj_GI26894.
L-Glutamate => L-Glutamine. ATP + L-Glutamate + Ammonia <=> ADP + Orthophosphate + L-Glutamine (R00253, EC 6.3.1.2). Catalysed by glutamine synthetase: Dmoj_GI16461.
D-Glycerate => 2-Phospho-D-glycerate. D-Glycerate + ATP <=> 2-Phospho-D-glycerate + ADP (R08572, EC 2.7.1.165). Catalysed by glycerate 2-kinase: Dmoj_GI15550.
Acetate => Acetyl-CoA. ATP + Acetate + CoA <=> AMP + Diphosphate + Acetyl-CoA (R00235, EC 6.2.1.1). Catalysed by acetyl-CoA synthetase: Dmoj_GI12200.
N-Formylderivatives => Formate. L-Formylkynurenine + H2O <=> Formate + L-Kynurenine (R01959, EC 3.5.1.9). Catalysed by arylformamidase: Dmoj_GI17287.

Other genes on the map:
Dmoj_GI13608: uncharacterized protein, isoform
Dmoj_GI11871: uncharacterized protein, isoform
Dmoj_GI15717: uncharacterized protein, isoform
Dmoj_GI15268: uncharacterized protein, isoform
Dmoj_GI23817: uncharacterized protein, isoform

Modules complete in this genome:
Glycine cleavage system (M00621)
